A KEGG organism pathway
Organism: Ficedula albicollis (collared flycatcher) (Eukaryotes > Animals > Birds > Passeriformes)
Derived from the reference map by orthology, which does not show that the pathway is active here.

Genes:
  CSNK2A1 (101815295): casein kinase 2 alpha 1 [K03097; EC 2.7.11.1]
  CSNK2A2 (101819895): casein kinase 2 alpha 2 [K03097; EC 2.7.11.1]
  NOL6 (101819784): nucleolar protein 6 [K14544]
  RRP7A (101821111): ribosomal RNA processing 7 homolog A [K14545]
  WDR43 (101818972): WD repeat domain 43 [K14546]
  UTP4 (101815221): UTP4, small subunit processome component [K14548]
  UTP15 (101815039): UTP15, small subunit processome component [K14549]
  HEATR1 (101815585): HEAT repeat containing 1 [K14550]
  WDR75 (101807964): WD repeat domain 75 [K14552]
  UTP18 (101807525): UTP18, small subunit processome component [K14553]
  WDR36 (101810396): WD repeat domain 36 [K14554]
  TBL3 (101807399): transducin beta like 3 [K14555]
  WDR3 (101819077): WD repeat domain 3 [K14556]
  UTP6 (101820167): UTP6, small subunit processome component [K14557]
  PWP2 (101806460): PWP2 periodic tryptophan protein homolog (yeast) [K14558]
  MPHOSPH10 (101813367): M-phase phosphoprotein 10 [K14559]
  IMP3 (101819554): IMP3, U3 small nucleolar ribonucleoprotein [K14560]
  TCOF1 (101821345): treacle ribosome biogenesis factor 1 [K14562]
  NOP56 (101812739): NOP56 ribonucleoprotein [K14564]
  NOP58 (101812576): NOP58 ribonucleoprotein [K14565]
  SNU13 (101806665): SNU13 homolog, small nuclear ribonucleoprotein (U4/U6.U5) [K12845]
  DKC1 (101808414): dyskerin pseudouridine synthase 1 [K11131; EC 5.4.99.-]
  NHP2 (101819574): NHP2 ribonucleoprotein [K11129]
  GAR1 (101809594): GAR1 ribonucleoprotein [K11128]
  101810719: H/ACA ribonucleoprotein complex subunit 3-like [K11130]
  101815318: H/ACA ribonucleoprotein complex subunit 3-like [K11130]
  FCF1 (101820540): FCF1 rRNA-processing protein [K14566]
  UTP14A (101813031): UTP14A small subunit processome component [K14567]
  DROSHA (101816299): drosha ribonuclease III [K03685; EC 3.1.26.3]
  EMG1 (101812607): EMG1, N1-specific pseudouridine methyltransferase [K14568; EC 2.1.1.260]
  BMS1 (101821191): BMS1, ribosome biogenesis factor [K14569]
  NAT10 (101819676): N-acetyltransferase 10 [K14521; EC 2.3.1.-]
  RCL1 (101818349): RNA terminal phosphate cyclase like 1 [K11108]
  POP1 (101813736): POP1 homolog, ribonuclease P/MRP subunit [K01164; EC 3.1.26.5]
  RPP38 (101815767): ribonuclease P/MRP subunit p38 [K14523; EC 3.1.26.5]
  POP4 (101819760): POP4 homolog, ribonuclease P/MRP subunit [K03538; EC 3.1.26.5]
  POP5 (101820034): POP5 homolog, ribonuclease P/MRP subunit [K03537; EC 3.1.26.5]
  RPP25L (101811295): ribonuclease P/MRP subunit p25 like [K14525; EC 3.1.26.5]
  RPP25 (101820024): ribonuclease P/MRP subunit p25 [K14525; EC 3.1.26.5]
  RPP30 (101808345): ribonuclease P/MRP subunit p30 [K03539; EC 3.1.26.5]
  RPP40 (101810727): ribonuclease P/MRP subunit p40 [K14530; EC 3.1.26.5]
  REXO5 (101805752): putative RNA exonuclease NEF-sp [K14570; EC 3.1.-.-]
  REXO1 (101821428): RNA exonuclease 1 homolog [K14570; EC 3.1.-.-]
  REXO2 (101813311): RNA exonuclease 2 [K13288; EC 3.1.-.-]
  XRN1 (101808622): 5'-3' exoribonuclease 1 [K12618; EC 3.1.13.-]
  XRN2 (101816872): 5'-3' exoribonuclease 2 [K12619; EC 3.1.13.-]
  GTPBP4 (101810652): GTP binding protein 4 [K06943]
  GNL2 (101814054): G protein nucleolar 2 [K14537]
  GNL3 (101805749): G protein nucleolar 3 [K14538]
  NVL (101808717): nuclear VCP-like [K14571]
  MDN1 (101819736): midasin AAA ATPase 1 [K14572]
  NOB1 (101814234): NIN1/PSMD8 binding protein 1 homolog [K11883]
  RAN (101809752): RAN, member RAS oncogene family [K07936]
  XPO1 (101805916): exportin 1 [K14290]
  NMD3 (101809192): NMD3 ribosome export adaptor [K07562]
  NXT2 (101820217): nuclear transport factor 2 like export factor 2 [K14285]
  EIF6 (101811282): eukaryotic translation initiation factor 6 [K03264]
  SBDS (101816667): SBDS ribosome assembly guanine nucleotide exchange factor [K14574]
  EFL1 (101808863): elongation factor like GTPase 1 [K14536; EC 3.6.5.-]
  LSG1 (101814173): large 60S subunit nuclear export GTPase 1 [K14539; EC 3.6.1.-]
  AFG2A (101806610): spermatogenesis associated 5 [K14575]
  AK6 (101813137): adenylate kinase 6 [K18532; EC 2.7.4.3]
  RIOK1 (101813016): RIO kinase 1 [K07178; EC 2.7.11.1]
  RIOK2 (101813937): RIO kinase 2 [K07179; EC 2.7.11.1]

The pathway described above: Ribosome biogenesis in eukaryotes - Ficedula albicollis (collared flycatcher)
KEGG pathway fab03008
Class: Genetic Information Processing > Translation
